A pathway in Canis familiaris.

Interactions:
- SPP1 leads to ITGAV:ITGB3 complex
- ITGAV:ITGB3 complex leads to MAP3K14
- MAP3K14 leads to P (MAP2K1)
- MAP3K14 leads to MAP3K14
- P (MAP2K1) leads to P (MAPK1, ERK1)
- P (MAPK1, ERK1) leads to IkBa; P (RELA, NFKB1)
- IkBa; P (RELA, NFKB1) leads to (RELA, NFKB1)
- (RELA, NFKB1) leads to (NFKB1, RELA)
- (NFKB1, RELA) leads to Pro - MMP-9
- (NFKB1, RELA) leads to PLAU
- Pro - MMP-9 leads to MMP9
- MAP3K14 leads to IkBa

Also drawn, without a connecting line: IkBa (RELA, NFKB1)

Genes and proteins (13): RELA, CHUK, PLAU, MAPK1, IKBKB, MAP2K1, NFKB1, MAP3K14, ITGAV, ITGB3, MMP9, SPP1, ERK1

Pathway name: Osteopontin signaling
Canis familiaris pathway, WikiPathways WP1434
This pathway was inferred from Homo sapiens pathway WP1434.gpml (WP1434_r137536) with a 100.0% conversion rate.
Classified as: signaling pathway pertinent to development; signaling pathway

Study of regulation of promatrix metalloproteinase-9 (MMP-9) by osteopontin (OPN) through IKK signaling pathway.


Proteins on this pathway have targeted assays available via the CPTAC Assay Portal.

Diagram labels: IkBa degradation; MMP-9 mRNA; uPA mRNA
References:
- Das R et al. (2005) Osteopontin: it's role in regulation of cell motility and nuclear factor kappa B-mediated urokinase type plasminogen activator expression. IUBMB Life. PMID 16012053